Protein neddylation in Rhinoptilus africanus

Class: Protein modification. Proteins placed by automatic annotation (unreviewed entries).

Other members. Genes: Uba3 (RHIAFR_R07320, A0A7L1IQY2), Nae1 (RHIAFR_R11113, A0A7L1IUT8)
